# Citrate cycle (TCA cycle) - Streptococcus iniae ISNO
KEGG pathway sio00020
Organism: Streptococcus iniae ISNO (Prokaryotes > Bacteria > Bacilli > Streptococcus)
Derived from the reference map by orthology, which does not show that the pathway is active here.
Class: Metabolism > Carbohydrate metabolism

The citrate cycle (TCA cycle, Krebs cycle) is an important aerobic pathway for the final steps of the oxidation of carbohydrates and fatty acids. The cycle starts with acetyl-CoA, the activated form of acetate, derived from glycolysis and pyruvate oxidation for carbohydrates and from beta oxidation of fatty acids. The two-carbon acetyl group in acetyl-CoA is transferred to the four-carbon compound of oxaloacetate to form the six-carbon compound of citrate. In a series of reactions two carbons in citrate are oxidized to CO2 and the reaction pathway supplies NADH for use in the oxidative phosphorylation and other metabolic processes. The pathway also supplies important precursor metabolites including 2-oxoglutarate. At the end of the cycle the remaining four-carbon part is transformed back to oxaloacetate. According to the genome sequence data, many organisms seem to lack genes for the full cycle, but contain genes for specific segments.

Pyruvate oxidation, pyruvate => acetyl-CoA (module M00307, complete in this genome):
(1) Pyruvate + Thiamin diphosphate => 2-(alpha-Hydroxyethyl)thiamine diphosphate. Pyruvate + Thiamin diphosphate <=> 2-(alpha-Hydroxyethyl)thiamine diphosphate + CO2 (R00014, EC 1.2.4.1). Catalysed by pyruvate dehydrogenase E1 component subunit alpha: DW64_03765; pyruvate dehydrogenase E1 component subunit beta: DW64_03770.
(2) 2-(alpha-Hydroxyethyl)thiamine diphosphate + Enzyme N6-(lipoyl)lysine <=> [Dihydrolipoyllysine-residue acetyltransferase] S-acetyldihydrolipoyllysine + Thiamin diphosphate (R03270, EC 1.2.4.1). Catalysed by pyruvate dehydrogenase E1 component subunit alpha: DW64_03765; pyruvate dehydrogenase E1 component subunit beta: DW64_03770.
(3) [Dihydrolipoyllysine-residue acetyltransferase] S-acetyldihydrolipoyllysine <=> Acetyl-CoA + Enzyme N6-(dihydrolipoyl)lysine. Acetyl-CoA + Enzyme N6-(dihydrolipoyl)lysine <=> CoA + [Dihydrolipoyllysine-residue acetyltransferase] S-acetyldihydrolipoyllysine (R02569, EC 2.3.1.12). Catalysed by pyruvate dehydrogenase E2 component (dihydrolipoyllysine-residue acetyltransferase): DW64_03775.
- Alternative to steps 1-3: Pyruvate => Acetyl-CoA. Pyruvate + CoA + NAD+ <=> Acetyl-CoA + CO2 + NADH + H+ (R00209, EC 1.2.1.104). Catalysed by pyruvate dehydrogenase E1 component subunit alpha: DW64_03765; pyruvate dehydrogenase E1 component subunit beta: DW64_03770; dihydrolipoyl dehydrogenase: DW64_03780; pyruvate dehydrogenase E2 component (dihydrolipoyllysine-residue acetyltransferase): DW64_03775. Alternatively: 2 Reduced ferredoxin + Acetyl-CoA + CO2 + 2 H+ <=> 2 Oxidized ferredoxin + Pyruvate + CoA (R01196, EC 1.2.7.1). Catalysed by pyruvate-ferredoxin/flavodoxin oxidoreductase: DW64_01160. Alternatively: Pyruvate + CoA + Oxidized flavodoxin <=> Acetyl-CoA + CO2 + Reduced flavodoxin (R10866, EC 1.2.8.1). Catalysed by pyruvate-ferredoxin/flavodoxin oxidoreductase: DW64_01160.
(4) Enzyme N6-(dihydrolipoyl)lysine <=> Enzyme N6-(lipoyl)lysine. Enzyme N6-(dihydrolipoyl)lysine + NAD+ <=> Enzyme N6-(lipoyl)lysine + NADH + H+ (R07618, EC 1.8.1.4). Catalysed by dihydrolipoyl dehydrogenase: DW64_03780.

Further reactions:
- Oxaloacetate => Phosphoenolpyruvate. ATP + Oxaloacetate <=> ADP + Phosphoenolpyruvate + CO2 (R00341, EC 4.1.1.49). Catalysed by phosphoenolpyruvate carboxykinase (ATP): DW64_01815.

Modules complete in this genome:
- Gluconeogenesis, oxaloacetate => fructose-6P (M00003)
- Pyruvate oxidation, pyruvate => acetyl-CoA (M00307)
